# Porphyrin metabolism - Mycoplasma mobile
KEGG pathway mmo00860
Organism: Mycoplasma mobile (Prokaryotes > Bacteria > Mycoplasmatota > Mesomycoplasma)
Projected from a reference pathway through KEGG orthologs, so not all of it need apply to this organism.
Class: Metabolism > Metabolism of cofactors and vitamins

## Reactions
Cob(II)yrinate a,c diamide => Adenosyl cobyrinate a,c diamide. 2 ATP + 2 Cob(II)yrinate a,c diamide + [Reduced NADPH---hemoprotein reductase] <=> 2 Triphosphate + 2 Adenosyl cobyrinate a,c diamide + [Oxidized NADPH---hemoprotein reductase] (R12184, EC 2.5.1.17). Catalysed by cob(I)alamin adenosyltransferase: btuR (MMOB0170).
Cob(I)yrinate a,c diamide => Adenosyl cobyrinate a,c diamide. Cob(I)yrinate a,c diamide + ATP <=> Adenosyl cobyrinate a,c diamide + Triphosphate (R05220, EC 2.5.1.17). Catalysed by cob(I)alamin adenosyltransferase: btuR.
Cob(I)alamin => Cobamide coenzyme. ATP + Cob(I)alamin <=> Triphosphate + Cobamide coenzyme (R01492, EC 2.5.1.17). Catalysed by cob(I)alamin adenosyltransferase: btuR.
Cobinamide => Adenosyl cobinamide. ATP + Cobinamide <=> Triphosphate + Adenosyl cobinamide (R07268, EC 2.5.1.17). Catalysed by cob(I)alamin adenosyltransferase: btuR.
